NADH dehydrogenase in Candidatus Tokpelaia hoelldoblerii

Genome GCA_002005325.1 (Alphaproteobacteria); 15 of 15 orthologous groups present.

- NuoB, NADH:ubiquinone oxidoreductase 20 kD subunit (chain B) or related Fe-S oxidoreductase (COG0377; EC 7.1.1.2): BHV28_06170 (AQS41320.1, 192 aa)
  a ubiquinone + NADH + 5 H(+)(in) = a ubiquinol + NAD(+) + 4 H(+)(out)
- NuoD, NADH:ubiquinone oxidoreductase 49 kD subunit (chain D) (COG0649; EC 7.1.1.2): BHV28_06200 (AQS41323.1, 396 aa)
  a ubiquinone + NADH + 5 H(+)(in) = a ubiquinol + NAD(+) + 4 H(+)(out)
- NuoK, NADH:ubiquinone oxidoreductase subunit 11 or 4L (chain K) (COG0713; EC 7.1.1.2): BHV28_06270 (AQS41330.1, 102 aa)
  a ubiquinone + NADH + 5 H(+)(in) = a ubiquinol + NAD(+) + 4 H(+)(out)
- NuoA, NADH:ubiquinone oxidoreductase subunit 3 (chain A) (COG0838; EC 7.1.1.2): BHV28_06160 (AQS41319.1, 121 aa)
  a ubiquinone + NADH + 5 H(+)(in) = a ubiquinol + NAD(+) + 4 H(+)(out)
- NuoJ, NADH:ubiquinone oxidoreductase subunit 6 (chain J) (COG0839; EC 7.1.1.2): BHV28_06260 (AQS41329.1, 206 aa)
  a ubiquinone + NADH + 5 H(+)(in) = a ubiquinol + NAD(+) + 4 H(+)(out)
- NuoC, NADH:ubiquinone oxidoreductase 27 kD subunit (chain C) (COG0852; EC 7.1.1.2): BHV28_06180 (AQS41321.1, 208 aa)
  a ubiquinone + NADH + 5 H(+)(in) = a ubiquinol + NAD(+) + 4 H(+)(out)
- NuoH, NADH:ubiquinone oxidoreductase subunit 1 (chain H) (COG1005; EC 7.1.1.2): BHV28_06240 (AQS41327.1, 349 aa)
  a ubiquinone + NADH + 5 H(+)(in) = a ubiquinol + NAD(+) + 4 H(+)(out)
- NuoN, NADH:ubiquinone oxidoreductase subunit 2 (chain N) (COG1007; EC 7.1.1.2): BHV28_06300 (AQS41333.1, 488 aa)
  a ubiquinone + NADH + 5 H(+)(in) = a ubiquinol + NAD(+) + 4 H(+)(out)
- NuoM, NADH:ubiquinone oxidoreductase subunit 4 (chain M) (COG1008; EC 7.1.1.2): BHV28_06290 (AQS41332.1, 508 aa)
  a ubiquinone + NADH + 5 H(+)(in) = a ubiquinol + NAD(+) + 4 H(+)(out)
- NuoL, Membrane H+-translocase/NADH:ubiquinone oxidoreductase subunit 5 (chain L)/Multisubunit Na+/H+ antiporter, MnhA subunit (COG1009; EC 7.1.1.2): BHV28_00500 (AQS40776.1, 973 aa), BHV28_06280 (AQS41331.1, 656 aa)
  a ubiquinone + NADH + 5 H(+)(in) = a ubiquinol + NAD(+) + 4 H(+)(out)
- NuoG, NADH dehydrogenase/NADH:ubiquinone oxidoreductase 75 kD subunit (chain G) (COG1034; EC 7.1.1.2): BHV28_06230 (AQS41326.1, 693 aa)
  a ubiquinone + NADH + 5 H(+)(in) = a ubiquinol + NAD(+) + 4 H(+)(out)
- NuoI, Formate hydrogenlyase subunit 6/NADH:ubiquinone oxidoreductase 23 kD subunit (chain I) (COG1143; EC 7.1.1.2): BHV28_06250 (AQS41328.1, 163 aa)
  a ubiquinone + NADH + 5 H(+)(in) = a ubiquinol + NAD(+) + 4 H(+)(out)
- NuoF, NADH:ubiquinone oxidoreductase, NADH-binding 51 kD subunit (chain F) (COG1894; EC 7.1.1.2): BHV28_06220 (AQS41325.1, 435 aa)
  a ubiquinone + NADH + 5 H(+)(in) = a ubiquinol + NAD(+) + 4 H(+)(out)
- NuoE, NADH:ubiquinone oxidoreductase 24 kD subunit (chain E) (COG1905; EC 7.1.1.2): BHV28_06210 (AQS41324.1, 219 aa)
  a ubiquinone + NADH + 5 H(+)(in) = a ubiquinol + NAD(+) + 4 H(+)(out)
- NDUFA12, NADH:ubiquinone oxidoreductase NDUFA12 subunit (Leigh syndrome) (COG3761): BHV28_08900 (AQS41589.1, 132 aa)
